Organism: Magnolia biondii
Source: MapMan bin assignment (PLAZA 5.0)

Subgroup 1 (1):
MBI02_g01130_MAGBIO

Subgroup 2 (1):
MBI19_g03949_MAGBIO

Subgroup 3 (44):
MBI06_g44271_MAGBIO, MBI19_g39779_MAGBIO, MBI11_g02060_MAGBIO, MBI11_g10483_MAGBIO, MBI13_g36285_MAGBIO, MBI16_g32073_MAGBIO, MBI16_g07653_MAGBIO, MBI02_g06001_MAGBIO, MBI19_g28099_MAGBIO, MBI16_g05830_MAGBIO, MBI19_g39962_MAGBIO, MBI17_g41518_MAGBIO, MBI06_g04298_MAGBIO, MBI16_g23778_MAGBIO, MBI19_g37418_MAGBIO, MBI07_g06328_MAGBIO, MBI05_g43550_MAGBIO, MBI19_g03280_MAGBIO, MBI17_g08366_MAGBIO, MBI19_g10180_MAGBIO, MBI02_g03071_MAGBIO, MBI12_g17737_MAGBIO, MBI06_g27445_MAGBIO, MBI07_g18520_MAGBIO, MBI17_g33586_MAGBIO,
MBI05_g33209_MAGBIO, MBI04_g06277_MAGBIO, MBI14_g22986_MAGBIO, MBI02_g02176_MAGBIO, MBI04_g35562_MAGBIO, MBI19_g06975_MAGBIO, MBI06_g33547_MAGBIO, MBI13_g30856_MAGBIO, MBI19_g44709_MAGBIO, MBI14_g10260_MAGBIO, MBI13_g09218_MAGBIO, MBI06_g20718_MAGBIO, MBI15_g18227_MAGBIO, MBI15_g46819_MAGBIO, MBI03_g05986_MAGBIO, MBI02_g42090_MAGBIO, MBI05_g08793_MAGBIO, MBI10_g27998_MAGBIO, MBI11_g22691_MAGBIO

Subgroup 4 (3):
MBI19_g30017_MAGBIO, MBI15_g03640_MAGBIO, MBI15_g19960_MAGBIO

MapMan bin: Protein homeostasis > ubiquitin-proteasome system > ubiquitin-fold protein conjugation > Cullin-based ubiquitylation complexes > SKP1-CUL1-FBX (SCF) E3 ubiquitin ligase complexes > F-BOX substrate adaptor activities
Identifier: 19.2.2.8.1.4
Parent bin: Protein homeostasis > ubiquitin-proteasome system > ubiquitin-fold protein conjugation > Cullin-based ubiquitylation complexes > SKP1-CUL1-FBX (SCF) E3 ubiquitin ligase complexes
Child terms with annotated genes: Protein homeostasis > ubiquitin-proteasome system > ubiquitin-fold protein conjugation > Cullin-based ubiquitylation complexes > SKP1-CUL1-FBX (SCF) E3 ubiquitin ligase complexes > F-BOX substrate adaptor activities > substrate adaptor (UFO) (1); Protein homeostasis > ubiquitin-proteasome system > ubiquitin-fold protein conjugation > Cullin-based ubiquitylation complexes > SKP1-CUL1-FBX (SCF) E3 ubiquitin ligase complexes > F-BOX substrate adaptor activities > substrate adaptor (EDL) (1); Protein homeostasis > ubiquitin-proteasome system > ubiquitin-fold protein conjugation > Cullin-based ubiquitylation complexes > SKP1-CUL1-FBX (SCF) E3 ubiquitin ligase complexes > F-BOX substrate adaptor activities > substrate adaptor (FBX) (44); Protein homeostasis > ubiquitin-proteasome system > ubiquitin-fold protein conjugation > Cullin-based ubiquitylation complexes > SKP1-CUL1-FBX (SCF) E3 ubiquitin ligase complexes > F-BOX substrate adaptor activities > substrate adaptor (RAE-like) (3)
